# RNA biosynthesis > transcriptional regulation > bZIP  transcription factor superfamily

Organism: Citrus clementina
Source: MapMan bin assignment (PLAZA 5.0)

RNA biosynthesis > transcriptional regulation > bZIP  transcription factor superfamily > transcription factor (bZIP) (41):
LOC18031465, LOC18033660, LOC18034312, LOC18034528, LOC18034544, LOC18035253, LOC18036375, LOC18037168, LOC18037729, LOC18038639, LOC18038788, LOC18039156, LOC18039756, LOC18040087, LOC18040153, LOC18040353, LOC18040433, LOC18040774, LOC18041558, LOC18041596, LOC18041742, LOC18041816, LOC18042009, LOC18042171, LOC18042535,
LOC18042631, LOC18043042, LOC18043128, LOC18044041, LOC18044427, LOC18045398, LOC18045847, LOC18047090, LOC18047493, LOC18049372, LOC18049698, LOC18051482, LOC18051512, LOC18052266, LOC18053973, LOC18054003

RNA biosynthesis > transcriptional regulation > bZIP  transcription factor superfamily > transcription factor (DOG) (5):
LOC18051240 LOC18041259 LOC18040390 LOC18048088 LOC18038584

RNA biosynthesis > transcriptional regulation > bZIP  transcription factor superfamily > transcription factor (HY5) (1):
LOC18054790

RNA biosynthesis > transcriptional regulation > bZIP  transcription factor superfamily > TGA transcription factor activity (8):
LOC18040632, LOC18037715, LOC18033444, LOC18042937, LOC18034253, LOC18044840, LOC18045267, LOC18031816

Identifier: 15.5.4
Parent bin: RNA biosynthesis > transcriptional regulation
Child terms with annotated genes: RNA biosynthesis > transcriptional regulation > bZIP  transcription factor superfamily > transcription factor (bZIP) (41); RNA biosynthesis > transcriptional regulation > bZIP  transcription factor superfamily > transcription factor (DOG) (5); RNA biosynthesis > transcriptional regulation > bZIP  transcription factor superfamily > transcription factor (HY5) (1); RNA biosynthesis > transcriptional regulation > bZIP  transcription factor superfamily > TGA transcription factor activity (8)
